Regulon: LOC103861648 targets
Species: Brassica rapa
Database: PlantRegMap
Product: protein NLP7
Method: promoter motif matches that lie in conserved elements or pass the FunTFBS conservation filter

Targets with a functional binding site (FunTFBS) (27):
LOC103830453, LOC103834979, LOC103837555, LOC103837700, LOC103839891, LOC103841612, LOC103841613, LOC103846126, LOC103846841, LOC103851926, LOC103853606, LOC103853849, LOC103854820, LOC103856153, LOC103858872, LOC103859788, LOC103859789, LOC103862314, LOC103864333, LOC103864688, LOC103864823, LOC103865102, LOC103866104, LOC103866743, LOC103866866,
LOC103869497, LOC103872196

Targets with a motif in a conserved element (205):
LOC103852514, LOC103867162, LOC103860880, LOC103836492, LOC103854190, LOC103857098, LOC103859906, LOC103862413, LOC103866358, LOC103874770, TRNAQ-CUG, LOC103875453, LOC103842680, LOC103868429, MIR5725, LOC103836607, LOC103828091, LOC103847222, LOC103864784, LOC103868918, LOC103836076, LOC103861694, LOC103840385, LOC103829190, LOC103874441,
LOC103869399, LOC103830931, TRNAG-GCC, LOC103866791, LOC103831457, LOC103838583, LOC103848014, LOC103830218, LOC103871100, LOC103854220, LOC103860078, LOC103859742, LOC103829041, LOC103843916, LOC103866198, LOC103861189, LOC103832425, LOC103865702, LOC103827659, LOC103874057, LOC103833441, LOC103869312, LOC103832350, LOC103868647, LOC103859862,
LOC103872171, LOC103846508, LOC103856379, LOC103860404, LOC103840568, LOC103836469, LOC103873381, LOC103848733, LOC103831657, LOC103864052, LOC103830376, LOC103860664, LOC103850206, LOC103855541, LOC103844000, LOC103855531, LOC103860490, LOC103872547, LOC103862227, LOC103829929, LOC103827745, LOC103859154, LOC103856572, LOC103842007, LOC103834891,
LOC103832937, LOC103863905, LOC103841144, LOC103869493, LOC103830028, LOC103857683, LOC103831993, LOC103842887, LOC103829597, LOC103870884, LOC103851840, LOC103835081, LOC103846509, LOC103845558, LOC103832676, LOC103833562, LOC103871873, LOC103829889, LOC103836608, LOC103845643, LOC103862775, LOC103844293, LOC103870840, LOC103844232, LOC103831374,
LOC103835428, LOC103864744, LOC103835174, LOC103866265, LOC103861692, LOC103828799, LOC103837112, LOC103856060, LOC103834021, LOC103834235, LOC103841841, LOC103840388, LOC103846628, LOC103857850, LOC103861405, LOC103860043, LOC103839659, LOC103842563, LOC103875358, TRNAR-UCU, LOC103862467, LOC103873819, LOC103861809, LOC103873898, LOC103866242,
LOC103829989, LOC103843999, LOC103832667, LOC103866073, LOC103859314, LOC103832048, LOC103861648, LOC103842429, LOC103829154, LOC103870815, LOC103857122, LOC103832495, LOC103858486, LOC103858874, LOC103874138, LOC103860635, LOC103837111, LOC103857344, LOC103830771, TRNAV-AAC, LOC103858168, LOC103828155, LOC103836490, LOC103844881, MIR5711,
LOC103861034, LOC103839748, LOC103855877, LOC103843087, LOC103859688, LOC103864980, LOC103834746, LOC103860122, LOC103855600, LOC103829246, LOC103841143, LOC103845168, LOC103830662, LOC103850813, LOC103843086, LOC103844540, LOC103862774, LOC103859869, LOC103854654, LOC103865447, LOC103836008, LOC103829671, LOC103863880, LOC103871852, LOC103847426,
LOC103838088, LOC103866950, LOC103828982, LOC103828920, LOC103871161, TRNAT-UGU, LOC103830378, LOC103830053, LOC103840442, LOC103863886, LOC103862238, LOC103858891, LOC103844490, LOC103831651, LOC103872904, LOC103828911, LOC103846423, LOC103834610, LOC103830712, LOC103828719, LOC103873248, LOC103862532, LOC103870245, LOC103845044, LOC103862765,
LOC103847906, LOC103844796, LOC103849374, LOC103844489, LOC103841455
